A KEGG organism pathway
Organism: Neorickettsia helminthoeca (Prokaryotes > Bacteria > Alphaproteobacteria > Neorickettsia)
Derived from the reference map by orthology, which does not show that the pathway is active here.
Only part of this genome's gene assignments is listed here.

Genes:
* sigA (NHE_0295): RNA polymerase primary sigma factor [K03086]

The pathway described above: Flagellar assembly - Neorickettsia helminthoeca
KEGG pathway nhm02040
Class: Cellular Processes > Cell motility
